Cytoskeleton organisation > microtubular network > microtubule dynamics > cortical microtubule organisation > regulatory protein (IPGA)
Triticum aestivum, MapMan bin assignment (PLAZA 5.0)

Identifier: 20.1.5.4.3
Parent bin: Cytoskeleton organisation > microtubular network > microtubule dynamics > cortical microtubule organisation

Genes assigned to this bin (6):
- LOC123069157 (protein CHUP1, chloroplastic)
- LOC123078676 (protein CHUP1, chloroplastic)
- LOC123061616 (protein CHUP1, chloroplastic)
- LOC123147557 (protein CHUP1, chloroplastic)
- LOC123070236 (protein CHUP1, chloroplastic)
- LOC123183214 (protein CHUP1, chloroplastic)
